A KEGG organism pathway
Organism: Pseudomonas imrae (Prokaryotes > Bacteria > other Gammaproteobacteria > Pseudomonas)
Derived from the reference map by orthology, which does not show that the pathway is active here.
Only part of this genome's gene assignments is listed here.

[Reaction sequence 1 (genes listed for only part of it)]
Step 1: L-Valine <=> 3-Methyl-2-oxobutanoic acid. L-Valine + 2-Oxoglutarate <=> 3-Methyl-2-oxobutanoic acid + L-Glutamate (R01214, EC 2.6.1.42). Catalysed by branched-chain amino acid aminotransferase: OQ460_21455.
Step 2: 3-Methyl-2-oxobutanoic acid => 2-Dehydropantoate. 5,10-Methylenetetrahydrofolate + 3-Methyl-2-oxobutanoic acid + H2O <=> Tetrahydrofolate + 2-Dehydropantoate (R01226, EC 2.1.2.11). Catalysed by 3-methyl-2-oxobutanoate hydroxymethyltransferase: panB (OQ460_04830), panB (OQ460_13715).
Step 3: 2-Dehydropantoate <=> (R)-Pantoate. Reaction R02472.
Step 4: New starting compound: L-Aspartate => beta-Alanine. Reaction R00489.
Step 5: (R)-Pantoate + beta-Alanine => Pantothenate. ATP + (R)-Pantoate + beta-Alanine <=> AMP + Diphosphate + Pantothenate (R02473, EC 6.3.2.1). Catalysed by pantoate--beta-alanine ligase: panC (OQ460_04825).

[Further reactions]
* Pantetheine 4'-phosphate <=> Dephospho-CoA. ATP + Pantetheine 4'-phosphate <=> Diphosphate + Dephospho-CoA (R03035, EC 2.7.7.3). Catalysed by pantetheine-phosphate adenylyltransferase: coaD (OQ460_24110).
* Pantetheine 4'-phosphate <=> Dephospho-CoA. Dephospho-CoA + H2O <=> Pantetheine 4'-phosphate + AMP (R03036, EC 3.6.1.9). Catalysed by nucleoside triphosphate diphosphatase: mazG (OQ460_18185).
* Pyruvate => (S)-2-Acetolactate. (S)-2-Acetolactate + CO2 <=> 2 Pyruvate (R00226, EC 2.2.1.6). Catalysed by acetolactate synthase I/III small subunit: ilvN (OQ460_04930).
* (S)-2-Acetolactate => (R)-2,3-Dihydroxy-3-methylbutanoate. (R)-2,3-Dihydroxy-3-methylbutanoate + NADP+ <=> (S)-2-Acetolactate + NADPH + H+ (R04439, EC 1.1.1.86). Catalysed by ketol-acid reductoisomerase: ilvC (OQ460_04935).
* (R)-2,3-Dihydroxy-3-methylbutanoate => 3-Methyl-2-oxobutanoic acid. (R)-2,3-Dihydroxy-3-methylbutanoate <=> 3-Methyl-2-oxobutanoic acid + H2O (R04441, EC 4.2.1.9). Catalysed by dihydroxy-acid dehydratase: ilvD (OQ460_24140).
* 5,6-Dihydrouracil <=> Uracil. 5,6-Dihydrouracil + NAD+ <=> Uracil + NADH + H+ (R00977, EC 1.3.1.1). Catalysed by dihydropyrimidine dehydrogenase (NAD+) subunit PreA: preA (OQ460_15345).
* 5,6-Dihydrouracil => 3-Ureidopropionate. 5,6-Dihydrouracil + H2O <=> 3-Ureidopropionate (R02269, EC 3.5.2.2). Catalysed by dihydropyrimidinase: hydA (OQ460_15335).

The pathway described above: Pantothenate and CoA biosynthesis - Pseudomonas imrae
KEGG pathway pim00770
Class: Metabolism > Metabolism of cofactors and vitamins

[Modules complete in this genome]
* Valine/isoleucine biosynthesis, pyruvate => valine / 2-oxobutanoate => isoleucine (M00019)
* Pyrimidine degradation, uracil => beta-alanine, thymine => 3-aminoisobutanoate (M00046)
* Coenzyme A biosynthesis, pantothenate => CoA (M00120)
